# Nucleotide metabolism > purines > salvage pathway > adenosine kinase

Organism: Secale cereale
Source: MapMan bin assignment (PLAZA 5.0)

Genes assigned to this bin (2):
- GWHGASIY032217
- GWHGASIY032213

Identifier: 6.1.3.3
Parent bin: Nucleotide metabolism > purines > salvage pathway
